Organism: Desulfocicer vacuolatum DSM 3385. Proteins placed by automatic annotation (unreviewed entries).

Sub-pathway: XMP from IMP
Step 1 of 1: IMP dehydrogenase (EC 1.1.1.205). Genes: guaB (SAMN02746065_12338, A0A1W2E2D7)
  IMP + NAD(+) + H2O = XMP + NADH + H(+) [RHEA:11708]

Pathway: XMP biosynthesis via de novo pathway (purine metabolism) in Desulfocicer vacuolatum DSM 3385.
